Clusters of the STRING functional association network
Organism: Paracoccus contaminans

Mixed, incl. Regulation of secretion, and Peptidase M15A, C-terminal: ARJ70402.1 (NAD(P)-dependent alcohol dehydrogenase); ARJ70403.1 (Hypothetical protein); ARJ70404.1 (Peptidase M15); ARJ70405.1 (Hypothetical protein); ARJ70406.1 (Hypothetical protein)
Mixed, incl. HNH nucleases, and RNA polymerase sigma factor 70, region 4 type 2: ARJ70388.1 (Hypothetical protein); ARJ70392.1 (Hypothetical protein); ARJ70397.1 (Dehydrogenase); ARJ70398.1 (RNA polymerase subunit sigma-24); ARJ70399.1 (Hypothetical protein)
Mixed, incl. C-5 cytosine methyltransferase, and Endonuclease: ARJ68692.1 (DNA methyltransferase); ARJ69117.1 (Hypothetical protein); ARJ69118.1 (Hypothetical protein); ARJ69119.1 (Integrase); ARJ69120.1 (WYL domain-containing protein); ARJ69121.1 (ATP-dependent helicase); ARJ69122.1 (Helicase); ARJ69123.1 (Restriction endonuclease); ARJ69124.1 (Restriction endonuclease); ARJ70067.1 (Very short patch repair endonuclease); ARJ70068.1 (DNA (cytosine-5-)-methyltransferase); ARJ70069.1 (Hypothetical protein); ARJ70070.1 (Hypothetical protein); metK (Methionine adenosyltransferase); ARJ70196.1 (5'-methylthioadenosine/S-adenosylhomocysteine nucleosidase); ARJ70299.1 (Hypothetical protein); ARJ70376.1 (Hypothetical protein)
C-5 cytosine methyltransferase: ARJ68692.1 (DNA methyltransferase); ARJ70068.1 (DNA (cytosine-5-)-methyltransferase); metK (Methionine adenosyltransferase); ARJ70299.1 (Hypothetical protein); ARJ70376.1 (Hypothetical protein)
Mixed, incl. Chromatin remodeling, and MmeI-like, DNA-methyltransferase domain: ARJ69120.1 (WYL domain-containing protein); ARJ69121.1 (ATP-dependent helicase); ARJ69122.1 (Helicase); ARJ69123.1 (Restriction endonuclease); ARJ69124.1 (Restriction endonuclease)
Mixed, incl. DNA strand exchange activity, and DNA integration: ARJ68432.1 (Resolvase); ARJ68433.1 (Hypothetical protein); ARJ68434.1 (Hypothetical protein); ARJ68435.1 (Hypothetical protein); ARJ70614.1 (DNA methylase N-4); ARJ68436.1 (Hypothetical protein); ARJ70025.1 (Hypothetical protein); ARJ70026.1 (Hypothetical protein); ARJ70027.1 (Resolvase); ARJ70028.1 (Hypothetical protein); ARJ70029.1 (Hypothetical protein); ARJ70030.1 (Hypothetical protein); ARJ70084.1 (Hypothetical protein); ARJ70085.1 (Hypothetical protein); ARJ70086.1 (Hypothetical protein); ARJ70087.1 (Hypothetical protein); ARJ70874.1 (Hypothetical protein); ARJ70088.1 (Hypothetical protein); ARJ70089.1 (Hypothetical protein); ARJ70090.1 (Phage virion morphogenesis protein); ARJ70875.1 (Hypothetical protein); ARJ70091.1 (Hypothetical protein); ARJ70876.1 (DUF159 family protein); ARJ70095.1 (Hypothetical protein); ARJ70277.1 (RNA methylase); ARJ70278.1 (RNA methyltransferase); ARJ70279.1 (Hypothetical protein); ARJ70280.1 (Hypothetical protein); ARJ70281.1 (Resolvase); ARJ70282.1 (Hypothetical protein); ARJ70283.1 (Hypothetical protein); ARJ70284.1 (Hypothetical protein); ARJ70285.1 (Hypothetical protein); ARJ70286.1 (Hypothetical protein); ARJ70287.1 (Hypothetical protein); ARJ70292.1 (Hypothetical protein)
Mixed, incl. DNA strand exchange activity, and DNA methylase N-4/N-6: ARJ68432.1 (Resolvase); ARJ68433.1 (Hypothetical protein); ARJ68434.1 (Hypothetical protein); ARJ68435.1 (Hypothetical protein); ARJ70614.1 (DNA methylase N-4); ARJ68436.1 (Hypothetical protein); ARJ70025.1 (Hypothetical protein); ARJ70026.1 (Hypothetical protein); ARJ70027.1 (Resolvase); ARJ70028.1 (Hypothetical protein); ARJ70029.1 (Hypothetical protein); ARJ70030.1 (Hypothetical protein); ARJ70277.1 (RNA methylase); ARJ70278.1 (RNA methyltransferase); ARJ70279.1 (Hypothetical protein); ARJ70280.1 (Hypothetical protein); ARJ70281.1 (Resolvase); ARJ70282.1 (Hypothetical protein); ARJ70283.1 (Hypothetical protein); ARJ70284.1 (Hypothetical protein); ARJ70285.1 (Hypothetical protein); ARJ70286.1 (Hypothetical protein); ARJ70287.1 (Hypothetical protein); ARJ70292.1 (Hypothetical protein)
Mixed, incl. DNA strand exchange activity, and N4/N6-methyltransferase, Type III restriction-modification enzyme EcoPI Mod subunit-like: ARJ68432.1 (Resolvase); ARJ68433.1 (Hypothetical protein); ARJ68434.1 (Hypothetical protein); ARJ68435.1 (Hypothetical protein); ARJ70614.1 (DNA methylase N-4); ARJ68436.1 (Hypothetical protein); ARJ70025.1 (Hypothetical protein); ARJ70026.1 (Hypothetical protein); ARJ70027.1 (Resolvase); ARJ70028.1 (Hypothetical protein); ARJ70029.1 (Hypothetical protein); ARJ70030.1 (Hypothetical protein)
Mixed, incl. N4/N6-methyltransferase, Type III restriction-modification enzyme EcoPI Mod subunit-like, and DNA strand exchange activity: ARJ68432.1 (Resolvase); ARJ68433.1 (Hypothetical protein); ARJ68434.1 (Hypothetical protein); ARJ68435.1 (Hypothetical protein); ARJ70614.1 (DNA methylase N-4); ARJ68436.1 (Hypothetical protein)
Mixed, incl. Stress response, and Thioredoxin domain: ARJ68295.1 (Peptide-methionine (R)-S-oxide reductase); clpP (ATP-dependent Clp protease proteolytic subunit); clpX (ATP-dependent protease ATP-binding subunit ClpX); clpS (ATP-dependent Clp protease adapter ClpS); ARJ68803.1 (Redoxin); ftsH (Cell division protein FtsH); ARJ69044.1 (Thiol reductase thioredoxin); clpB (ATP-dependent chaperone ClpB); grpE (Nucleotide exchange factor GrpE); hrcA (Heat-inducible transcriptional repressor HrcA); hslV (Hypothetical protein); hslU (HslU--HslV peptidase ATPase subunit); msrA (Peptide-methionine (S)-S-oxide reductase); ARJ69511.1 (Peroxidase); ARJ69551.1 (Thioredoxin); ARJ70813.1 (Bifunctional transcriptional activator/DNA repair enzyme protein Ada); dnaJ (Molecular chaperone DnaJ); dnaK (Molecular chaperone DnaK); ARJ69790.1 (Hypothetical protein); rpoH (RNA polymerase factor sigma-32); ARJ69905.1 (Thioredoxin-disulfide reductase); lon (Endopeptidase La); ARJ70119.1 (Heat-shock protein); ARJ70197.1 (Thioredoxin reductase); ARJ70472.1 (Peroxiredoxin); ARJ70924.1 (Serine protease); ARJ70475.1 (Protease modulator HflC); ARJ70925.1 (HflK protein); groL (Chaperonin GroL); groS (Co-chaperone GroES)
DNA strand exchange activity, and DNA integration: ARJ70026.1 (Hypothetical protein); ARJ70027.1 (Resolvase); ARJ70028.1 (Hypothetical protein); ARJ70029.1 (Hypothetical protein); ARJ70030.1 (Hypothetical protein)
Mixed, incl. DNA strand exchange activity, and Protein of unknown function DUF6511: ARJ70277.1 (RNA methylase); ARJ70278.1 (RNA methyltransferase); ARJ70279.1 (Hypothetical protein); ARJ70280.1 (Hypothetical protein); ARJ70281.1 (Resolvase); ARJ70282.1 (Hypothetical protein); ARJ70283.1 (Hypothetical protein); ARJ70284.1 (Hypothetical protein); ARJ70285.1 (Hypothetical protein); ARJ70286.1 (Hypothetical protein); ARJ70287.1 (Hypothetical protein); ARJ70292.1 (Hypothetical protein)
Mixed, incl. DNA strand exchange activity, and DNA methylase, N-4 cytosine-specific, conserved site: ARJ70277.1 (RNA methylase); ARJ70278.1 (RNA methyltransferase); ARJ70279.1 (Hypothetical protein); ARJ70280.1 (Hypothetical protein); ARJ70281.1 (Resolvase); ARJ70282.1 (Hypothetical protein); ARJ70283.1 (Hypothetical protein)
Stress response, and Proteasome complex: clpP (ATP-dependent Clp protease proteolytic subunit); clpX (ATP-dependent protease ATP-binding subunit ClpX); clpS (ATP-dependent Clp protease adapter ClpS); ftsH (Cell division protein FtsH); clpB (ATP-dependent chaperone ClpB); grpE (Nucleotide exchange factor GrpE); hrcA (Heat-inducible transcriptional repressor HrcA); hslV (Hypothetical protein); hslU (HslU--HslV peptidase ATPase subunit); dnaJ (Molecular chaperone DnaJ); dnaK (Molecular chaperone DnaK); lon (Endopeptidase La); ARJ70119.1 (Heat-shock protein); ARJ70924.1 (Serine protease); ARJ70475.1 (Protease modulator HflC); ARJ70925.1 (HflK protein); groL (Chaperonin GroL); groS (Co-chaperone GroES)
Mixed, incl. Major capsid protein GpE, and Bacteriophage VT1-Sakai, H0018: ARJ70084.1 (Hypothetical protein); ARJ70085.1 (Hypothetical protein); ARJ70086.1 (Hypothetical protein); ARJ70087.1 (Hypothetical protein); ARJ70874.1 (Hypothetical protein); ARJ70088.1 (Hypothetical protein); ARJ70089.1 (Hypothetical protein); ARJ70090.1 (Phage virion morphogenesis protein); ARJ70875.1 (Hypothetical protein); ARJ70091.1 (Hypothetical protein)
Mixed, incl. Major capsid protein GpE, and Proteolysis: ARJ70874.1 (Hypothetical protein); ARJ70089.1 (Hypothetical protein); ARJ70090.1 (Phage virion morphogenesis protein); ARJ70875.1 (Hypothetical protein); ARJ70091.1 (Hypothetical protein)
Stress response, and Proteasome complex: clpS (ATP-dependent Clp protease adapter ClpS); clpB (ATP-dependent chaperone ClpB); grpE (Nucleotide exchange factor GrpE); hrcA (Heat-inducible transcriptional repressor HrcA); hslV (Hypothetical protein); hslU (HslU--HslV peptidase ATPase subunit); dnaJ (Molecular chaperone DnaJ); dnaK (Molecular chaperone DnaK); lon (Endopeptidase La); groL (Chaperonin GroL); groS (Co-chaperone GroES)
Mixed, incl. Adhesion of symbiont to host: ARJ70075.1 (Hypothetical protein); ARJ70076.1 (Hypothetical protein); ARJ70077.1 (Hypothetical protein); ARJ70078.1 (Hypothetical protein); ARJ70079.1 (Hypothetical protein); ARJ70080.1 (Hypothetical protein)
Protein folding chaperone, and Stress response: grpE (Nucleotide exchange factor GrpE); hrcA (Heat-inducible transcriptional repressor HrcA); dnaJ (Molecular chaperone DnaJ); dnaK (Molecular chaperone DnaK); groL (Chaperonin GroL); groS (Co-chaperone GroES)
Mostly uncharacterized, incl. SNARE associated Golgi protein, and Pectin lyase fold/virulence factor: ARJ70421.1 (Hypothetical protein); ARJ70422.1 (MFS transporter); ARJ70423.1 (Hypothetical protein); ARJ70424.1 (Hypothetical protein); ARJ70425.1 (Hypothetical protein); ARJ70426.1 (Hypothetical protein); ARJ70427.1 (Hypothetical protein); ARJ70428.1 (Hypothetical protein); ARJ70429.1 (Hypothetical protein); ARJ70430.1 (Hypothetical protein); ARJ70431.1 (Hypothetical protein); ARJ70432.1 (Hypothetical protein); ARJ70433.1 (Hypothetical protein); ARJ70434.1 (Hypothetical protein)
PGBD superfamily, and Transmembrane helix: ARJ70424.1 (Hypothetical protein); ARJ70425.1 (Hypothetical protein); ARJ70426.1 (Hypothetical protein); ARJ70427.1 (Hypothetical protein); ARJ70428.1 (Hypothetical protein)
Mostly uncharacterized, incl. Pectin lyase fold/virulence factor: ARJ70429.1 (Hypothetical protein); ARJ70430.1 (Hypothetical protein); ARJ70431.1 (Hypothetical protein); ARJ70432.1 (Hypothetical protein); ARJ70433.1 (Hypothetical protein); ARJ70434.1 (Hypothetical protein)
Leucine-binding protein domain, and ABC transporter, permease: ARJ69256.1 (Branched-chain amino acid ABC transporter permease); ARJ69257.1 (Branched-chain amino acid ABC transporter permease); ARJ69258.1 (ABC transporter ATP-binding protein); ARJ69259.1 (ABC transporter ATP-binding protein); ARJ70751.1 (ABC transporter permease); ARJ69260.1 (ABC transporter permease); ARJ69281.1 (ABC transporter permease); ARJ70263.1 (Branched-chain amino acid ABC transporter permease); ARJ70264.1 (Branched-chain amino acid ABC transporter permease); ARJ70265.1 (ABC transporter ATP-binding protein); ARJ70266.1 (ABC transporter ATP-binding protein); ARJ70907.1 (Branched-chain amino acid ABC transporter substrate-binding protein); ARJ70267.1 (Branched-chain amino acid ABC transporter substrate-binding protein)
Mixed, incl. Branched-chain amino acid transmembrane transporter activity, and Branched-chain amino acid ATP-binding cassette transporter, C-terminal: ARJ69256.1 (Branched-chain amino acid ABC transporter permease); ARJ69257.1 (Branched-chain amino acid ABC transporter permease); ARJ69258.1 (ABC transporter ATP-binding protein); ARJ69259.1 (ABC transporter ATP-binding protein); ARJ70751.1 (ABC transporter permease)
Mixed, incl. Leucine binding, and Branched-chain amino acid transmembrane transporter activity: ARJ70263.1 (Branched-chain amino acid ABC transporter permease); ARJ70264.1 (Branched-chain amino acid ABC transporter permease); ARJ70265.1 (ABC transporter ATP-binding protein); ARJ70266.1 (ABC transporter ATP-binding protein); ARJ70907.1 (Branched-chain amino acid ABC transporter substrate-binding protein); ARJ70267.1 (Branched-chain amino acid ABC transporter substrate-binding protein)
Mixed, incl. Response to virus, and OsmC/Ohr family: B0A89_03520 (tRNA-Cys); ARJ69136.1 (Hypothetical protein); cas2 (CRISPR-associated endonuclease Cas2); cas1 (Subtype I-C CRISPR-associated endonuclease Cas1); ARJ69743.1 (Hypothetical protein); ARJ69744.1 (Type I-C CRISPR-associated protein Cas7/Csd2); ARJ69745.1 (Type I-C CRISPR-associated protein Cas8c/Csd1); ARJ69746.1 (Type I-C CRISPR-associated protein Cas5); ARJ69747.1 (CRISPR-associated endonuclease Cas3'); ARJ69863.1 (Peptidoglycan-binding protein LysM); ARJ70923.1 (ATP-binding protein)
Response to virus, and Maintenance of DNA repeat elements: cas2 (CRISPR-associated endonuclease Cas2); cas1 (Subtype I-C CRISPR-associated endonuclease Cas1); ARJ69744.1 (Type I-C CRISPR-associated protein Cas7/Csd2); ARJ69745.1 (Type I-C CRISPR-associated protein Cas8c/Csd1); ARJ69746.1 (Type I-C CRISPR-associated protein Cas5); ARJ69747.1 (CRISPR-associated endonuclease Cas3')
Redoxin, and Oxidoreductase activity, acting on a sulfur group of donors, disulfide as acceptor: ARJ68295.1 (Peptide-methionine (R)-S-oxide reductase); ARJ68803.1 (Redoxin); msrA (Peptide-methionine (S)-S-oxide reductase); ARJ69511.1 (Peroxidase); ARJ70472.1 (Peroxiredoxin)
Mixed, incl. RNA processing, and 16S rRNA methyltransferase RsmB/F: rnd (Ribonuclease D); B0A89_02295 (Cell division/cell wall cluster transcriptional repressor MraZ); rne (Ribonuclease E/G); ARJ68732.1 (RNA methyltransferase); ARJ68733.1 (Multidrug ABC transporter ATP-binding protein); ARJ68734.1 (CCA tRNA nucleotidyltransferase); ARJ68854.1 (16S rRNA (guanine(966)-N(2))-methyltransferase RsmD); ARJ68935.1 (Ribosomal-protein-alanine acetyltransferase); truA (tRNA pseudouridine(38-40) synthase TruA); ARJ68940.1 (Hypothetical protein); ARJ70716.1 (RNA methyltransferase); rph (Ribonuclease PH); ARJ69190.1 (Non-canonical purine NTP pyrophosphatase, RdgB/HAM1 family); ARJ69191.1 (Coproporphyrinogen III oxidase); pnp (Polyribonucleotide nucleotidyltransferase); ARJ70760.1 (tRNA (N(6)-L-threonylcarbamoyladenosine(37)-C(2))- methylthiotransfera); rlmN (23S rRNA (adenine(2503)-C(2))-methyltransferase); ARJ69603.1 (Hypothetical protein); ARJ69604.1 (L-asparaginase); tadA (tRNA-specific adenosine deaminase); ARJ69812.1 (SAM-dependent methyltransferase); rnr (Ribonuclease R); trmB (tRNA (guanosine(46)-N7)-methyltransferase TrmB); rlmE (23S rRNA methyltransferase); dusA (tRNA dihydrouridine(20/20a) synthase DusA); lnt (Apolipoprotein N-acyltransferase); miaB (tRNA (N6-isopentenyl adenosine(37)-C2)-methylthiotransferase MiaB); ARJ70269.1 (NYN domain-containing protein); ARJ70517.1 (Magnesium/cobalt efflux protein); ybeY (rRNA maturation RNase YbeY); ARJ70519.1 (Phosphate starvation-inducible protein PhoH)
Mixed, incl. Exoribonuclease activity, producing 5-phosphomonoesters, and Elongator protein 3, MiaB family, Radical SAM: rnd (Ribonuclease D); B0A89_02295 (Cell division/cell wall cluster transcriptional repressor MraZ); rne (Ribonuclease E/G); ARJ68732.1 (RNA methyltransferase); ARJ68733.1 (Multidrug ABC transporter ATP-binding protein); ARJ68734.1 (CCA tRNA nucleotidyltransferase); rph (Ribonuclease PH); ARJ69190.1 (Non-canonical purine NTP pyrophosphatase, RdgB/HAM1 family); ARJ69191.1 (Coproporphyrinogen III oxidase); pnp (Polyribonucleotide nucleotidyltransferase); ARJ70760.1 (tRNA (N(6)-L-threonylcarbamoyladenosine(37)-C(2))- methylthiotransfera); rlmN (23S rRNA (adenine(2503)-C(2))-methyltransferase); ARJ69603.1 (Hypothetical protein); ARJ69604.1 (L-asparaginase); rnr (Ribonuclease R); miaB (tRNA (N6-isopentenyl adenosine(37)-C2)-methylthiotransferase MiaB)
Exoribonuclease activity, producing 5-phosphomonoesters, and Ribosomal protein S1-like RNA-binding domain: rnd (Ribonuclease D); rne (Ribonuclease E/G); rph (Ribonuclease PH); ARJ69190.1 (Non-canonical purine NTP pyrophosphatase, RdgB/HAM1 family); ARJ69191.1 (Coproporphyrinogen III oxidase); pnp (Polyribonucleotide nucleotidyltransferase); rnr (Ribonuclease R)
Mixed, incl. Methylthiotransferase, conserved site, and MIP18 family-like: B0A89_02295 (Cell division/cell wall cluster transcriptional repressor MraZ); ARJ70760.1 (tRNA (N(6)-L-threonylcarbamoyladenosine(37)-C(2))- methylthiotransfera); rlmN (23S rRNA (adenine(2503)-C(2))-methyltransferase); ARJ69603.1 (Hypothetical protein); ARJ69604.1 (L-asparaginase); miaB (tRNA (N6-isopentenyl adenosine(37)-C2)-methylthiotransferase MiaB)
Mixed, incl. RNA methylation, and tRNA processing: ARJ68854.1 (16S rRNA (guanine(966)-N(2))-methyltransferase RsmD); ARJ68935.1 (Ribosomal-protein-alanine acetyltransferase); truA (tRNA pseudouridine(38-40) synthase TruA); ARJ68940.1 (Hypothetical protein); ARJ70716.1 (RNA methyltransferase); tadA (tRNA-specific adenosine deaminase); ARJ69812.1 (SAM-dependent methyltransferase); trmB (tRNA (guanosine(46)-N7)-methyltransferase TrmB); rlmE (23S rRNA methyltransferase); dusA (tRNA dihydrouridine(20/20a) synthase DusA); lnt (Apolipoprotein N-acyltransferase); ARJ70269.1 (NYN domain-containing protein); ARJ70517.1 (Magnesium/cobalt efflux protein); ybeY (rRNA maturation RNase YbeY); ARJ70519.1 (Phosphate starvation-inducible protein PhoH)
Mixed, incl. 16S rRNA methyltransferase RsmB/F, and Methyltransferase complex: ARJ70716.1 (RNA methyltransferase); ARJ69812.1 (SAM-dependent methyltransferase); trmB (tRNA (guanosine(46)-N7)-methyltransferase TrmB); rlmE (23S rRNA methyltransferase); dusA (tRNA dihydrouridine(20/20a) synthase DusA); ARJ70269.1 (NYN domain-containing protein)
Mixed, incl. Transporter associated domain, and Lipoprotein metabolic process: ARJ68935.1 (Ribosomal-protein-alanine acetyltransferase); lnt (Apolipoprotein N-acyltransferase); ARJ70517.1 (Magnesium/cobalt efflux protein); ybeY (rRNA maturation RNase YbeY); ARJ70519.1 (Phosphate starvation-inducible protein PhoH)
Mixed, incl. Isoprenoid metabolic process, and DNA catabolic process: ispH (4-hydroxy-3-methylbut-2-enyl diphosphate reductase); ARJ68386.1 (Hypothetical protein); pdxH (Pyridoxamine 5'-phosphate oxidase); ispG (4-hydroxy-3-methylbut-2-en-1-yl diphosphate synthase); coaE (dephospho-CoA kinase); xseB (Exodeoxyribonuclease VII small subunit); ARJ69329.1 (Farnesyl-diphosphate synthase); dxs (1-deoxy-D-xylulose-5-phosphate synthase); ARJ69459.1 (Hypothetical protein); greA (Transcription elongation factor GreA); ARJ70788.1 (Hypothetical protein); ispE (4-(cytidine 5'-diphospho)-2-C-methyl-D-erythritol kinase); pdxJ (Pyridoxine 5'-phosphate synthase); ARJ69464.1 (Hypothetical protein); ARJ69465.1 (Hypothetical protein); acpS (holo-ACP synthase); ARJ69467.1 (Signal peptidase I); rnc (Ribonuclease III); era (GTPase Era); ARJ69469.1 (Hypothetical protein); ARJ69470.1 (Branched-chain amino acid transporter AzlC); ARJ69471.1 (Hypothetical protein); ARJ69653.1 (Farnesyltranstransferase); ispDF (2-C-methyl-D-erythritol 4-phosphate cytidylyltransferase); xseA (Exodeoxyribonuclease VII large subunit)
Mixed, incl. Pyridoxine biosynthesis, and Pantothenate and CoA biosynthesis: pdxH (Pyridoxamine 5'-phosphate oxidase); coaE (dephospho-CoA kinase); ARJ69459.1 (Hypothetical protein); greA (Transcription elongation factor GreA); ARJ70788.1 (Hypothetical protein); pdxJ (Pyridoxine 5'-phosphate synthase); ARJ69464.1 (Hypothetical protein); ARJ69465.1 (Hypothetical protein); acpS (holo-ACP synthase); ARJ69467.1 (Signal peptidase I); rnc (Ribonuclease III); era (GTPase Era); ARJ69469.1 (Hypothetical protein); ARJ69470.1 (Branched-chain amino acid transporter AzlC); ARJ69471.1 (Hypothetical protein)
Mixed, incl. TPR repeat, and mRNA processing: ARJ70788.1 (Hypothetical protein); ARJ69464.1 (Hypothetical protein); ARJ69465.1 (Hypothetical protein); ARJ69467.1 (Signal peptidase I); rnc (Ribonuclease III); era (GTPase Era); ARJ69469.1 (Hypothetical protein)
Isoprenoid metabolic process, and DNA catabolic process: ispH (4-hydroxy-3-methylbut-2-enyl diphosphate reductase); ARJ68386.1 (Hypothetical protein); ispG (4-hydroxy-3-methylbut-2-en-1-yl diphosphate synthase); xseB (Exodeoxyribonuclease VII small subunit); ARJ69329.1 (Farnesyl-diphosphate synthase); dxs (1-deoxy-D-xylulose-5-phosphate synthase); ispE (4-(cytidine 5'-diphospho)-2-C-methyl-D-erythritol kinase); ARJ69653.1 (Farnesyltranstransferase); ispDF (2-C-methyl-D-erythritol 4-phosphate cytidylyltransferase); xseA (Exodeoxyribonuclease VII large subunit)
Isoprene biosynthesis: ispH (4-hydroxy-3-methylbut-2-enyl diphosphate reductase); ispG (4-hydroxy-3-methylbut-2-en-1-yl diphosphate synthase); dxs (1-deoxy-D-xylulose-5-phosphate synthase); ispE (4-(cytidine 5'-diphospho)-2-C-methyl-D-erythritol kinase); ispDF (2-C-methyl-D-erythritol 4-phosphate cytidylyltransferase)
